MapMan bin: Carbohydrate metabolism > starch metabolism > biosynthesis > starch synthase activities > granule-bound starch (amylose) synthase
Species: Carica papaya
Database: MapMan bin assignment (PLAZA 5.0)
Identifier: 3.2.2.4.6
Parent bin: Carbohydrate metabolism > starch metabolism > biosynthesis > starch synthase activities

Genes assigned to this bin (1):
- Cpa.g.sc37.97
